2-deoxy-D-ribose 1-phosphate degradation in Leptosomus discolor

Class: Carbohydrate degradation. Proteins placed by automatic annotation (unreviewed entries).

Sub-pathway: D-glyceraldehyde 3-phosphate and acetaldehyde from 2-deoxy-alpha-D-ribose 1-phosphate
Step 2 of 2: deoxyribose-phosphate aldolase (EC 4.1.2.4). Genes: N330_01703 (A0A091P6F4)
  2-deoxy-D-ribose 5-phosphate = D-glyceraldehyde 3-phosphate + acetaldehyde [RHEA:12821]
